L-threonine biosynthesis in Rothia koreensis

Class: Amino-acid biosynthesis. Proteins placed by automatic annotation (unreviewed entries).

Sub-pathway: L-threonine from L-aspartate
Step 1 of 5: aspartate kinase (EC 2.7.2.4). Genes: GMA10_08720 (A0A7K1LJB6)
  L-aspartate + ATP = 4-phospho-L-aspartate + ADP [RHEA:23776]
Step 2 of 5: aspartate-semialdehyde dehydrogenase (EC 1.2.1.11). Genes: asd (GMA10_00565, A0A7K1LFI6)
  L-aspartate 4-semialdehyde + phosphate + NADP(+) = 4-phospho-L-aspartate + NADPH + H(+) [RHEA:24284]
Step 3 of 5: homoserine dehydrogenase (EC 1.1.1.3). Genes: GMA10_02300 (A0A7K1LFU8)
  L-homoserine + NAD(+) = L-aspartate 4-semialdehyde + NADH + H(+) [RHEA:15757]
  L-homoserine + NADP(+) = L-aspartate 4-semialdehyde + NADPH + H(+) [RHEA:15761]
Step 4 of 5: homoserine kinase (EC 2.7.1.39). Genes: thrB (GMA10_02310, A0A7K1LFU3)
  L-homoserine + ATP = O-phospho-L-homoserine + ADP + H(+) [RHEA:13985]
Step 5 of 5: threonine synthase (EC 4.2.3.1). Genes: GMA10_02305 (A0A7K1LFU5)
  O-phospho-L-homoserine + H2O = L-threonine + phosphate [RHEA:10840]
